# Endocytosis - Clavelina lepadiformis (light-bulb sea squirt)
KEGG pathway clep04144
Organism: Clavelina lepadiformis (light-bulb sea squirt) (Eukaryotes > Animals > other Chordates > Tunicates)
Genes are placed on KEGG's reference pathway by orthology. The organism may not use every step.
Only part of this genome's gene assignments is listed here.
Class: Cellular Processes > Transport and catabolism

Endocytosis is a mechanism for cells to remove ligands, nutrients, and plasma membrane (PM) proteins, and lipids from the cell surface, bringing them into the cell interior. Transmembrane proteins entering through clathrin-dependent endocytosis (CDE) have sequences in their cytoplasmic domains that bind to the APs (adaptor-related protein complexes) and enable their rapid removal from the PM. In addition to APs and clathrin, there are numerous accessory proteins including dynamin. Depending on the various proteins that enter the endosome membrane, these cargoes are sorted to distinct destinations. Some cargoes, such as nutrient receptors, are recycled back to the PM. Ubiquitylated membrane proteins, such as activated growth-factor receptors, are sorted into intraluminal vesicles and eventually end up in the lysosome lumen via multivesicular endosomes (MVEs). There are distinct mechanisms of clathrin-independent endocytosis (CIE) depending upon the cargo and the cell type.

[Interactions and regulation (reference wiring, genes placed by orthology)]
- 143469854 [TGFBR1]/143465701 [TGFBR2] phosphorylates 143465293 [SMAD3].
- 143459935 [RAB11FIP1_2_5] binds 143453492 [RAB11B].
- 143462980 [VPS45] binds 143458968 [RBSN].

[Genes]
- 143451845: 1-phosphatidylinositol-4-phosphate 5-kinase [K00889; EC 2.7.1.68]
- 143470744: beta-adrenergic-receptor kinase [K00910; EC 2.7.11.15]
- 143453408: phospholipase D1/2 [K01115; EC 3.1.4.4]
- 143468156: dynamin 1/3 [K01528; EC 3.6.5.5]
- 143446999: TNF receptor-associated factor 6 [K03175; EC 2.3.2.27]
- 143458915: heat shock cognate 71 kDa protein-like [K03283]
- 143464703: heat shock cognate 71 kDa protein-like [K03283]
- 143465701: TGF-beta receptor type-2 [K04388; EC 2.7.11.30]
- 143449511: cell division control protein 42 homolog isoform X1 [K04393]
- 143448772: beta-arrestin [K04439]
- 143466255: clathrin light chain B [K04645]
- 143471013: clathrin heavy chain [K04646]
- 143469854: TGF-beta receptor type-1 [K04674; EC 2.7.11.30]
- 143459436: MAD, mothers against decapentaplegic interacting protein [K04679]
- 143445888: E3 ubiquitin-protein ligase CBL [K04707; EC 2.3.2.27]
- 143470997: actin related protein 2/3 complex, subunit 4 [K05755]
- 143459056: actin related protein 2/3 complex, subunit 3 [K05756]
- 143461940: actin related protein 2/3 complex, subunit 1A/1B [K05757]
- 143446219: actin related protein 2/3 complex, subunit 2 [K05758]
- 143451175: atypical protein kinase C iota type [K06069; EC 2.7.11.13]
- 143460231: partitioning defective protein 6 [K06093]
- 143464705: insulin-like growth factor 2 receptor [K06564]
- 143451610: E3 ubiquitin-protein ligase Mdm2 [K06643; EC 2.3.2.27]
- 143469040: Ras-related protein Rab-5B [K07888]
- 143462194: Ras-related protein Rab-5C [K07889]
- 143452092: ras-related protein Rab-13-like [K07901]
- 143453492: ras-related protein Rab-11B-like [K07905]
- 143459064: ADP-ribosylation factor 4 [K07939]
- 143461248: G protein-coupled receptor kinase 6-like isoform X1 [K08291; EC 2.7.11.16]
- 143449542: F-actin-capping protein subunit alpha [K10364]
- 143450313: F-actin-capping protein subunit beta [K10365]
- 143451431: kinesin family member 5 (plus-end-directed kinesin ATPase) [K10396; EC 5.6.1.3]
- 143445190: E3 ubiquitin-protein ligase NEDD4 [K10591; EC 2.3.2.26]
- 143447461: endophilin-A [K11247]
- 143448518: endophilin-B1 [K11248]
- 143444865: AP-2 complex subunit alpha [K11824]
- 143461984: AP-2 complex subunit beta-1 [K11825]
- 143460812: AP-2 complex subunit mu-1 [K11826]
- 143469079: AP-2 complex subunit sigma-1 [K11827]
- 143466289: STAM-binding protein [K11866; EC 3.4.19.12]
- 143445418: hepatocyte growth factor-regulated tyrosine kinase substrate [K12182]
- 143458991: ESCRT-I complex subunit TSG101 [K12183]
- 143450491: ESCRT-I complex subunit VPS28 [K12184]
- 143449981: ESCRT-I complex subunit VPS37 [K12185]
- 143461859: ESCRT-II complex subunit VPS22 [K12188]
- 143452877: ESCRT-II complex subunit VPS25 [K12189]
- 143465643: ESCRT-II complex subunit VPS36 [K12190]
- 143451825: charged multivesicular body protein 2A [K12191]
- 143445170: charged multivesicular body protein 3 [K12193]
- 143446509: charged multivesicular body protein 6 [K12195]
- 143464721: charged multivesicular body protein 5 [K12198]
- 143464679: SH3 domain-containing kinase-binding protein 1 [K12470]
- 143460755: epidermal growth factor receptor substrate 15 [K12472]
- 143459349: early endosome antigen 1 [K12478]
- 143462980: vacuolar protein sorting-associated protein 45 [K12479]
- 143458968: rabenosyn-5 [K12481]
- 143464924: RUN and FYVE domain-containing protein 1/2 [K12482]
- 143459935: Rab11 family-interacting protein 1/2/5 [K12484]
- 143449983: stromal membrane-associated protein [K12486]
- 143462097: G protein-coupled receptor kinase interactor 2 [K12487]
- 143457529: Arf-GAP with SH3 domain, ANK repeat and PH domain-containing protein [K12488]
- 143449454: Arf-GAP with coiled-coil, ANK repeat and PH domain-containing protein [K12489]
- 143470542: Arf-GAP with GTPase, ANK repeat and PH domain-containing protein 1/3/4/5/6/9/11 [K12491]
- 143448584: ADP-ribosylation factor GTPase-activating protein 1 [K12492]
- 143461795: ADP-ribosylation factor GTPase-activating protein 2/3 [K12493]
- 143447148: IQ motif and SEC7 domain-containing protein [K12495]
- 143459242: charged multivesicular body protein 7 [K15053]
- 143462313: actin-related protein 2 [K17260]
- 143465277: sorting nexin-4 [K17919]
- 143456402: Arf-GAP with Rho-GAP domain, ANK repeat and PH domain-containing protein 1 [K18439]
- 143446335: cytohesin [K18441]
- 143448284: brefeldin A-inhibited guanine nucleotide-exchange protein [K18442]
- 143464560: Golgi-specific brefeldin A-resistance guanine nucleotide exchange factor 1 [K18443]
- 143469500: WASH complex subunit 3 [K18463]
- 143462857: WASH complex subunit 5 [K18464]
- 143459141: WASH complex subunit 4 [K18465]
- 143452209: vacuolar protein sorting-associated protein 26A/B [K18466]
- 143446201: vacuolar protein sorting-associated protein 29 [K18467]
- 143452654: vacuolar protein sorting-associated protein 35 [K18468]
- 143469102: actin-related protein 3 [K18584]
- 143469852: spartin [K19366]
- 143457737: maspardin [K19367]
- 143469462: vacuolar protein sorting-associated protein IST1 [K19476]
- 143465293: mothers against decapentaplegic homolog 3-like isoform X1 [K23605]
